Pathway: Pyruvate metabolism - Kibdelosporangium phytohabitans
KEGG pathway kphy00620
Organism: Kibdelosporangium phytohabitans (Prokaryotes > Bacteria > Actinomycetota > Kibdelosporangium)
Projected from a reference pathway through KEGG orthologs, so not all of it need apply to this organism.
Class: Metabolism > Carbohydrate metabolism

Pyruvate oxidation, pyruvate => acetyl-CoA (module M00307, complete in this genome)
1) Pyruvate + Thiamin diphosphate => 2-(alpha-Hydroxyethyl)thiamine diphosphate. Pyruvate + Thiamin diphosphate <=> 2-(alpha-Hydroxyethyl)thiamine diphosphate + CO2 (R00014, EC 1.2.4.1). Catalysed by pyruvate dehydrogenase E1 component: AOZ06_13215.
2) 2-(alpha-Hydroxyethyl)thiamine diphosphate + Enzyme N6-(lipoyl)lysine <=> [Dihydrolipoyllysine-residue acetyltransferase] S-acetyldihydrolipoyllysine + Thiamin diphosphate (R03270, EC 1.2.4.1). Catalysed by pyruvate dehydrogenase E1 component: AOZ06_13215.
3) [Dihydrolipoyllysine-residue acetyltransferase] S-acetyldihydrolipoyllysine <=> Acetyl-CoA + Enzyme N6-(dihydrolipoyl)lysine. Acetyl-CoA + Enzyme N6-(dihydrolipoyl)lysine <=> CoA + [Dihydrolipoyllysine-residue acetyltransferase] S-acetyldihydrolipoyllysine (R02569, EC 2.3.1.12). Catalysed by pyruvate dehydrogenase E2 component (dihydrolipoyllysine-residue acetyltransferase): AOZ06_13365.
* Alternative to steps 1-3: Pyruvate => Acetyl-CoA. Pyruvate + CoA + NAD+ <=> Acetyl-CoA + CO2 + NADH + H+ (R00209, EC 1.2.1.104). Catalysed by pyruvate dehydrogenase E1 component: AOZ06_13215; dihydrolipoyl dehydrogenase: AOZ06_09525, AOZ06_13360; pyruvate dehydrogenase E2 component (dihydrolipoyllysine-residue acetyltransferase): AOZ06_13365. Alternatively: 2 Reduced ferredoxin + Acetyl-CoA + CO2 + 2 H+ <=> 2 Oxidized ferredoxin + Pyruvate + CoA (R01196, EC 1.2.7.11). Catalysed by 2-oxoglutarate/2-oxoacid ferredoxin oxidoreductase subunit alpha: AOZ06_50175; 2-oxoglutarate/2-oxoacid ferredoxin oxidoreductase subunit beta: AOZ06_50180.
4) Enzyme N6-(dihydrolipoyl)lysine <=> Enzyme N6-(lipoyl)lysine. Enzyme N6-(dihydrolipoyl)lysine + NAD+ <=> Enzyme N6-(lipoyl)lysine + NADH + H+ (R07618, EC 1.8.1.4). Catalysed by dihydrolipoyl dehydrogenase: AOZ06_09525, AOZ06_13360.

Further reactions
* Acetyl phosphate <=> Acetate. ATP + Acetate <=> ADP + Acetyl phosphate (R00315, EC 2.7.2.1). Catalysed by acetate kinase: AOZ06_20770.
* Oxaloacetate <=> (S)-Malate. (S)-Malate + NAD+ <=> Oxaloacetate + NADH + H+ (R00342, EC 1.1.1.37). Catalysed by malate dehydrogenase: AOZ06_48955.
* Pyruvate <=> Phosphoenolpyruvate. ATP + Pyruvate + H2O <=> AMP + Phosphoenolpyruvate + Orthophosphate (R00199, EC 2.7.9.2). Catalysed by pyruvate, water dikinase: AOZ06_17630.
* Phosphoenolpyruvate => Pyruvate. ATP + Pyruvate <=> ADP + Phosphoenolpyruvate (R00200, EC 2.7.1.40). Catalysed by pyruvate kinase: AOZ06_43225.
* Acetyl phosphate => Acetate. Acetyl phosphate + H2O <=> Acetate + Orthophosphate (R00317, EC 3.6.1.7). Catalysed by acylphosphatase: AOZ06_44975.
* Acetate <=> Acetyl adenylate. ATP + Acetate <=> Diphosphate + Acetyl adenylate (R00316, EC 6.2.1.1). Catalysed by acetyl-CoA synthetase: AOZ06_01775, AOZ06_24355, AOZ06_32930.
* Acetyl adenylate <=> Acetyl-CoA. Acetyl adenylate + CoA <=> AMP + Acetyl-CoA (R00236, EC 6.2.1.1). Catalysed by acetyl-CoA synthetase: AOZ06_01775, AOZ06_24355, AOZ06_32930.
* Acetyl-CoA => Acetoacetyl-CoA. 2 Acetyl-CoA <=> CoA + Acetoacetyl-CoA (R00238, EC 2.3.1.9). Catalysed by acetyl-CoA C-acetyltransferase: AOZ06_06185, AOZ06_15180, AOZ06_31295, AOZ06_31300, AOZ06_42510, AOZ06_46100, AOZ06_52455.
* Acetyl-CoA => (S)-Malate. (S)-Malate + CoA <=> Acetyl-CoA + H2O + Glyoxylate (R00472, EC 2.3.3.9). Catalysed by malate synthase: AOZ06_44880.
* (S)-Malate <=> Pyruvate. (S)-Malate + NAD+ <=> Pyruvate + CO2 + NADH + H+ (R00214, EC 1.1.1.38). Catalysed by malate dehydrogenase (oxaloacetate-decarboxylating): AOZ06_02920, AOZ06_47825.
* Pyruvate => Oxaloacetate. ATP + Pyruvate + HCO3- <=> ADP + Orthophosphate + Oxaloacetate (R00344, EC 6.4.1.1). Catalysed by pyruvate carboxylase: AOZ06_45125.
* Pyruvate => Acetate. Pyruvate + Ubiquinone + H2O <=> Acetate + Ubiquinol + CO2 (R03145, EC 1.2.5.1). Catalysed by pyruvate dehydrogenase (quinone): AOZ06_08815, AOZ06_34725.
* Acetyl-CoA => Malonyl-CoA. ATP + Acetyl-CoA + HCO3- <=> ADP + Orthophosphate + Malonyl-CoA (R00742, EC 6.4.1.2). Catalysed by acetyl-CoA carboxylase, biotin carboxylase subunit: AOZ06_18720; acetyl-CoA carboxylase biotin carboxyl carrier protein: AOZ06_18715; acetyl-CoA/propionyl-CoA/long-chain acyl-CoA carboxylase, biotin carboxylase, biotin carboxyl carrier protein: AOZ06_48420.
* Acetyl-CoA => alpha-Isopropylmalate. alpha-Isopropylmalate + CoA <=> Acetyl-CoA + 3-Methyl-2-oxobutanoic acid + H2O (R01213, EC 2.3.3.13). Catalysed by 2-isopropylmalate synthase: AOZ06_01330, AOZ06_45310.
* Phosphoenolpyruvate => Pyruvate. Nucleoside triphosphate + Pyruvate <=> NDP + Phosphoenolpyruvate (R02320, EC 2.7.1.40). Catalysed by pyruvate kinase: AOZ06_43225.
* Oxaloacetate <=> Phosphoenolpyruvate. GTP + Oxaloacetate <=> GDP + Phosphoenolpyruvate + CO2 (R00431, EC 4.1.1.32). Catalysed by phosphoenolpyruvate carboxykinase (GTP): AOZ06_52500.
* Oxaloacetate <=> Phosphoenolpyruvate. ITP + Oxaloacetate <=> IDP + Phosphoenolpyruvate + CO2 (R00726, EC 4.1.1.32). Catalysed by phosphoenolpyruvate carboxykinase (GTP): AOZ06_52500.
* (S)-Malate <=> Fumarate. (S)-Malate <=> Fumarate + H2O (R01082, EC 4.2.1.2). Catalysed by fumarate hydratase, class I: AOZ06_14515; fumarate hydratase, class II: aspA (AOZ06_06390).
* (S)-Lactate => Acetate. (S)-Lactate + Oxygen <=> Acetate + CO2 + H2O (R00319, EC 1.13.12.4). Catalysed by lactate 2-monooxygenase: AOZ06_10565.
* Acetaldehyde <=> Acetyl-CoA. Acetaldehyde + CoA + NAD+ <=> Acetyl-CoA + NADH + H+ (R00228, EC 1.2.1.10). Catalysed by acetaldehyde dehydrogenase: AOZ06_42825.
* Acetaldehyde <=> Acetate. Acetaldehyde + NAD+ + H2O <=> Acetate + NADH + H+ (R00710, EC 1.2.1.3). Catalysed by aldehyde dehydrogenase (NAD+): AOZ06_11325, AOZ06_48655.
* Acetaldehyde <=> Acetate. Acetaldehyde + NADP+ + H2O <=> Acetate + NADPH + H+ (R00711, EC 1.2.1.-). Catalysed by aldehyde dehydrogenase: AOZ06_05690.
* Ethanol <=> Acetaldehyde. Ethanol + NAD+ <=> Acetaldehyde + NADH + H+ (R00754, EC 1.1.1.1). Catalysed by S-(hydroxymethyl)glutathione dehydrogenase / alcohol dehydrogenase: AOZ06_30240, AOZ06_47525; alcohol dehydrogenase, propanol-preferring: AOZ06_27200.
* (R)-S-Lactoylglutathione => (R)-Lactate. (R)-S-Lactoylglutathione + H2O <=> Glutathione + (R)-Lactate (R01736, EC 3.1.2.6). Catalysed by hydroxyacylglutathione hydrolase: AOZ06_36965.
* Ethanol <=> Acetaldehyde. Ethanol + 2 Ferricytochrome c <=> 2 Ferrocytochrome c + Acetaldehyde + 2 H+ (R05198, EC 1.1.2.8). Catalysed by alcohol dehydrogenase (cytochrome c): AOZ06_30965.

Compounds on the reference map, across all species
Pyruvate; Acetyl-CoA; Acetate; Oxaloacetate; Succinate; Formate; Thiamin diphosphate; Phosphoenolpyruvate; Malonyl-CoA; Acetaldehyde; Fumarate; (S)-Malate; (S)-Lactate; Acetyl phosphate; (R)-Lactate; Acetoacetyl-CoA; (S)-Lactaldehyde; Ethanol; Methylglyoxal; (R)-Lactaldehyde; (R)-2-Hydroxybutane-1,2,4-tricarboxylate; (R)-2-Ethylmalate; alpha-Isopropylmalate; Acetylenedicarboxylate; (R)-S-Lactoylglutathione; 2-Hydroxyethylenedicarboxylate; 2-(alpha-Hydroxyethyl)thiamine diphosphate; Acetyl adenylate; 2-Propylmalate; Enzyme N6-(lipoyl)lysine; Enzyme N6-(dihydrolipoyl)lysine; [Dihydrolipoyllysine-residue acetyltransferase] S-acetyldihydrolipoyllysine

Modules complete in this genome
* Pyruvate oxidation, pyruvate => acetyl-CoA (M00307)

Related pathways
* Glycolysis / Gluconeogenesis; Citrate cycle (TCA cycle); Fatty acid biosynthesis; Alanine, aspartate and glutamate metabolism; Glycine, serine and threonine metabolism; Valine, leucine and isoleucine biosynthesis; Lysine biosynthesis; Glyoxylate and dicarboxylate metabolism; Propanoate metabolism; Butanoate metabolism; Nicotinate and nicotinamide metabolism; Biosynthesis of type II polyketide backbone; Biosynthesis of enediyne antibiotics
